A KEGG organism pathway
Organism: Cherax quadricarinatus (Australian red claw crayfish) (Eukaryotes > Animals > other Arthropods > Crustaceans)
Genes are placed on KEGG's reference pathway by orthology. The organism may not use every step.

Interactions and regulation (reference wiring, genes placed by orthology)
  Key: -> activation, -| inhibition, => induced expression, =| repressed expression, --- binding, -+- dissociation, ..> indirect effect, -/- lost interaction, ... state change.
  128701725 [AMFR] -> the complex of 128691322 [UBB_C]/128691442 [UBB_C]/128705380 [UBB_C] + Marf group (Marf, zda, 128696809 [RHOT1], 138851477 [RHOT1], 128697577 [TOM70]) (ubiquitination)
  Smurf -> the complex of 128691322 [UBB_C]/128691442 [UBB_C]/128705380 [UBB_C] + Marf group (ubiquitination)
  128697435 [MARCH5] -> the complex of 128691322 [UBB_C]/128691442 [UBB_C]/128705380 [UBB_C] + Marf group (ubiquitination)
  the complex of Tom40 + 128697577 [TOM70] -> 128692330 [SIAH1]; ari-1; Atg6
  the complex of Tom40 + 128697577 [TOM70] -> park (phosphorylation)
  ari-1 -> the complex of 128691322 [UBB_C]/128691442 [UBB_C]/128705380 [UBB_C] + Marf group (ubiquitination)
  128692330 [SIAH1] -> the complex of 128691322 [UBB_C]/128691442 [UBB_C]/128705380 [UBB_C] + Marf group (ubiquitination)
  park -> the complex of 128691322 [UBB_C]/128691442 [UBB_C]/128705380 [UBB_C] + Marf group (ubiquitination)
  park -| Marf
  HUWE1 -> the complex of 128691322 [UBB_C]/128691442 [UBB_C]/128705380 [UBB_C] + Marf group (ubiquitination)
  128694764 [MUL1] -> the complex of 128691322 [UBB_C]/128691442 [UBB_C]/128705380 [UBB_C] + Marf group (ubiquitination)
  Marf group --- 138853600 [CALCOCO2]; key
  138853600 [CALCOCO2] --- 128702502 [GABARAP]/128686973 [MAP1LC]/128697835 [MAP1LC]
  key --- 128702502 [GABARAP]/128686973 [MAP1LC]/128697835 [MAP1LC]
  IKKepsilon -> 138853600 [CALCOCO2]; key (phosphorylation)
  128701132 [USP8] -> park
  CkIIalpha/CkIIbeta -| 128698077 [FUNDC1] (phosphorylation)
  128698077 [FUNDC1] --- 128702502 [GABARAP]/128686973 [MAP1LC]/128697835 [MAP1LC]
  128703925 [SRC]/128703975 [SRC] -| 128698077 [FUNDC1] (phosphorylation)
  128704276 [PGAM5] -| 128698077 [FUNDC1] (dephosphorylation)
  PEK -> 128690055 [EIF2S1]/128690205 [EIF2S1] (phosphorylation)
  128688052 [JNK] -> 128692679 [JUN] (phosphorylation)
  zda --- 128702502 [GABARAP]/128686973 [MAP1LC]/128697835 [MAP1LC]
  128694764 [MUL1] --- 128702502 [GABARAP]/128686973 [MAP1LC]/128697835 [MAP1LC]
  128701147 [SAM50] --- 128702502 [GABARAP]/128686973 [MAP1LC]/128697835 [MAP1LC]
  Phb2 --- 128702502 [GABARAP]/128686973 [MAP1LC]/128697835 [MAP1LC]
  128702161 [MTX] --- 128702502 [GABARAP]/128686973 [MAP1LC]/128697835 [MAP1LC]
  Rabex-5 -> Rab5
  Fis1 -> Tbc1d15-17

Genes
  Tom40 (138854930): mitochondrial import receptor subunit TOM40 homolog 1 [K11518]
  128697577: mitochondrial import receptor subunit TOM70-like [K17768]
  park (128686097): E3 ubiquitin-protein ligase parkin [K04556; EC 2.3.2.31]
  128697435: E3 ubiquitin-protein ligase MARCHF5 [K10660; EC 2.3.2.27]
  Smurf (128690779): E3 ubiquitin-protein ligase SMURF2 isoform X1 [K04678; EC 2.3.2.26]
  128701725: E3 ubiquitin-protein ligase AMFR isoform X1 [K10636; EC 2.3.2.36]
  128694764: mitochondrial E3 ubiquitin protein ligase 1 [K15688; EC 2.3.2.27]
  HUWE1 (128699693): E3 ubiquitin-protein ligase HUWE1-like [K10592; EC 2.3.2.26]
  128692330: E3 ubiquitin-protein ligase Siah1 isoform X1 [K04506; EC 2.3.2.27]
  ari-1 (128702854): E3 ubiquitin-protein ligase arih1 [K11968; EC 2.3.2.31]
  Marf (128692629): transmembrane GTPase Marf isoform X1 [K06030; EC 3.6.5.-]
  128696809: mitochondrial Rho GTPase [K07870; EC 3.6.5.-]
  138851477: mitochondrial Rho GTPase-like [K07870; EC 3.6.5.-]
  128691322: LOW QUALITY PROTEIN: polyubiquitin-B-like [K08770]
  128691442: polyubiquitin-C [K08770]
  128705380: polyubiquitin-C [K08770]
  138853600: retinitis pigmentosa 1-like 1 protein [K21348]
  key (128697375): optineurin [K19946]
  IKKepsilon (128705018): serine/threonine-protein kinase TBK1 isoform X1 [K05410; EC 2.7.11.10]
  128702502: gamma-aminobutyric acid receptor-associated protein [K08341]
  128686973: microtubule-associated proteins 1A/1B light chain 3A isoform X1 [K10435]
  128697835: microtubule-associated proteins 1A/1B light chain 3A [K10435]
  Atg6 (128693943): beclin-1-like protein [K08334]
  128701132: ubiquitin carboxyl-terminal hydrolase 8-like isoform X1 [K11839; EC 3.4.19.12]
  128704276: serine/threonine-protein phosphatase PGAM5, mitochondrial isoform X1 [K15637; EC 3.1.3.16]
  CkIIalpha (128702150): casein kinase II subunit alpha isoform X1 [K03097; EC 2.7.11.1]
  CkIIbeta (128695872): casein kinase II subunit beta isoform X1 [K03115]
  128703925: tyrosine-protein kinase Src64B isoform X1 [K05704; EC 2.7.10.2]
  128703975: tyrosine-protein kinase Fyn-like [K05704; EC 2.7.10.2]
  128698077: FUN14 domain-containing protein 1A isoform X1 [K17986]
  zda (128696110): peptidyl-prolyl cis-trans isomerase FKBP8 [K09574; EC 5.2.1.8]
  128701147: sorting and assembly machinery component 50 homolog A [K07277]
  Phb2 (128688409): prohibitin-2 [K17081]
  128702161: metaxin-2 isoform X1 [K17776]
  PEK (128686482): eukaryotic translation initiation factor 2-alpha kinase 3 isoform X1 [K08860; EC 2.7.11.1]
  128690055: eukaryotic translation initiation factor 2 subunit 1 [K03237]
  128690205: eukaryotic translation initiation factor 2 subunit 1 [K03237]
  128688052: LOW QUALITY PROTEIN: stress-activated protein kinase JNK-like [K04440; EC 2.7.11.24]
  128692679: transcription factor Jun [K04448]
  Ras85D (128697738): ras-like protein [K07827]
  128688579: ras-related protein M-Ras isoform X3 [K07831]
  Rabex-5 (128702471): rab5 GDP/GTP exchange factor isoform X2 [K20131]
  Rab5 (128694828): ras-related protein Rab-5C [K07888]
  Mon1 (128706348): vacuolar fusion protein MON1 homolog [K20195]
  Ccz1 (128701372): vacuolar fusion protein CCZ1 homolog isoform X1 [K27045]
  Tbc1d15-17 (128695725): TBC1 domain family member 15 isoform X1 [K20168]
  Fis1 (128697484): mitochondrial fission 1 protein [K17969]
  Atg9 (128693343): autophagy-related protein 9A [K17907]
  TER94 (128684962): transitional endoplasmic reticulum ATPase [K13525]

This pathway is Mitophagy - animal - Cherax quadricarinatus (Australian red claw crayfish).
KEGG pathway cqd04137
Class: Cellular Processes > Transport and catabolism
